D-Amino acid metabolism - Rhodococcus coprophilus
KEGG pathway rcr00470
Organism: Rhodococcus coprophilus (Prokaryotes > Bacteria > Actinomycetota > Rhodococcus)
Derived from the reference map by orthology, which does not show that the pathway is active here.
Class: Metabolism > Metabolism of other amino acids

Reactions:
* D-Arginine => D-Ornithine. D-Arginine + H2O <=> D-Ornithine + Urea (R02458, EC 3.5.3.10). Catalysed by guanidinobutyrase / D-arginase: gbh (NCTC10994_01291).
* L-Alanine <=> D-Alanine (R00401, EC 5.1.1.1). Catalysed by alanine racemase: alr_2 (NCTC10994_03777).
* D-Alanine => D-Alanyl-D-alanine. ATP + 2 D-Alanine <=> ADP + Orthophosphate + D-Alanyl-D-alanine (R01150, EC 6.3.2.4). Catalysed by D-alanine-D-alanine ligase: ddl (NCTC10994_04103).
* D-Glutamine => D-Glutamate. D-Glutamine + H2O <=> D-Glutamate + Ammonia (R01579, EC 3.5.1.2). Catalysed by glutaminase: glsA1 (NCTC10994_02738); phosphoribosylformylglycinamidine synthase subunit PurQ / glutaminase: purQ (NCTC10994_01963).
* D-Glutamate => UDP-N-acetylmuramoyl-L-alanyl-D-glutamate. ATP + UDP-N-acetylmuramoyl-L-alanine + D-Glutamate <=> ADP + Orthophosphate + UDP-N-acetylmuramoyl-L-alanyl-D-glutamate (R02783, EC 6.3.2.9). Catalysed by UDP-N-acetylmuramoylalanine--D-glutamate ligase: murD (NCTC10994_00048).
* L-Glutamate <=> D-Glutamate (R00260, EC 5.1.1.3). Catalysed by glutamate racemase: murI (NCTC10994_03675).
* D-Phenylalanine => Phenylpyruvate. D-Phenylalanine + H2O + Quinone <=> Phenylpyruvate + Ammonia + Hydroquinone (R01374, EC 1.4.5.1). Catalysed by D-amino-acid dehydrogenase: NCTC10994_03454.
* LL-2,6-Diaminoheptanedioate <=> meso-2,6-Diaminoheptanedioate (R02735, EC 5.1.1.7). Catalysed by diaminopimelate epimerase: dapF (NCTC10994_00841).
* meso-2,6-Diaminoheptanedioate => L-Lysine. meso-2,6-Diaminoheptanedioate <=> L-Lysine + CO2 (R00451, EC 4.1.1.20). Catalysed by diaminopimelate decarboxylase: lysA (NCTC10994_01183).
